A KEGG organism pathway
Organism: Apis laboriosa (Himalayan honeybee) (Eukaryotes > Animals > Insects > Hymenoptera)
The steps and any description are KEGG's general ones. This genome's genes are matched to them by orthology.

[Reactions]
- Ammonia => L-Glutamine. ATP + L-Glutamate + Ammonia <=> ADP + Orthophosphate + L-Glutamine (R00253, EC 6.3.1.2). Catalysed by glutamine synthetase: Gs2 (122718976).
- L-Glutamate <=> Ammonia. L-Glutamate + NAD+ + H2O <=> 2-Oxoglutarate + Ammonia + NADH + H+ (R00243, EC 1.4.1.3). Catalysed by glutamate dehydrogenase (NAD(P)+): Gdh (122711297).
- L-Glutamate <=> Ammonia. L-Glutamate + NADP+ + H2O <=> 2-Oxoglutarate + Ammonia + NADPH + H+ (R00248, EC 1.4.1.3). Catalysed by glutamate dehydrogenase (NAD(P)+): Gdh.
- L-Glutamine => L-Glutamate. 2 L-Glutamate + NAD+ <=> L-Glutamine + 2-Oxoglutarate + NADH + H+ (R00093, EC 1.4.1.14). Catalysed by glutamate synthase (NADH): 122714169.
- CO2 => HCO3-. HCO3- + H+ <=> CO2 + H2O (R10092, EC 4.2.1.1). Catalysed by carbonic anhydrase: 122711560, 122712836, 122712837, 122712838, CAH1 (122714989), 122719021; carbonic anhydrase 4: 122715624.

The pathway described above: Nitrogen metabolism - Apis laboriosa (Himalayan honeybee)
KEGG pathway alab00910
Class: Metabolism > Energy metabolism
